Protoporphyrin-IX biosynthesis in Lentinula edodes

Class: Porphyrin-containing compound metabolism. Proteins placed by automatic annotation (unreviewed entries).

Sub-pathway: 5-aminolevulinate from glycine
Step 1 of 1: 5-aminolevulinate synthase (EC 2.3.1.37). Genes: LENED_012396 (A0A1Q3ESI6)
  succinyl-CoA + glycine + H(+) = 5-aminolevulinate + CO2 + CoA [RHEA:12921]

Sub-pathway: coproporphyrinogen-III from 5-aminolevulinate
Step 1 of 4: porphobilinogen synthase (EC 4.2.1.24). Genes: LENED_006009 (A0A1Q3EAJ7)
  2 5-aminolevulinate = porphobilinogen + 2 H2O + H(+) [RHEA:24064]
Step 4 of 4: uroporphyrinogen decarboxylase (EC 4.1.1.37). Genes: LENED_010146 (A0A1Q3ELM9)
  uroporphyrinogen III + 4 H(+) = coproporphyrinogen III + 4 CO2 [RHEA:19865]

Not placed at a step:
Other members. Genes: LENED_003094 (A0A1Q3E2M2), LENED_003095 (A0A1Q3E316), LENED_009741 (A0A1Q3EKJ9)
